UMP biosynthesis via de novo pathway in Amycolatopsis cihanbeyliensis

Class: Pyrimidine metabolism. Proteins placed by automatic annotation (unreviewed entries).

Sub-pathway: (S)-dihydroorotate from bicarbonate
Step 1 of 3: carbamoyl-phosphate synthase (glutamine-hydrolyzing) (EC 6.3.5.5); glutaminase (EC 3.5.1.2). Genes: carA (FB471_6092, A0A542CSY4)
  hydrogencarbonate + L-glutamine + 2 ATP + H2O = carbamoyl phosphate + L-glutamate + 2 ADP + phosphate + 2 H(+) [RHEA:18633]
  L-glutamine + H2O = L-glutamate + NH4(+) [RHEA:15889]
Step 1 of 3: carbamoyl-phosphate synthase (glutamine-hydrolyzing) (EC 6.3.5.5); carbamoyl-phosphate synthase (ammonia) (EC 6.3.4.16). Genes: carB (FB471_6089, A0A542CSZ3)
  hydrogencarbonate + L-glutamine + 2 ATP + H2O = carbamoyl phosphate + L-glutamate + 2 ADP + phosphate + 2 H(+) [RHEA:18633]
  hydrogencarbonate + NH4(+) + 2 ATP = carbamoyl phosphate + 2 ADP + phosphate + 2 H(+) [RHEA:18029]
Step 2 of 3: aspartate carbamoyltransferase (EC 2.1.3.2). Genes: pyrB (FB471_6095, A0A542CT02), FB471_0726 (A0A542DDD0)
  carbamoyl phosphate + L-aspartate = N-carbamoyl-L-aspartate + phosphate + H(+) [RHEA:20013]
Step 3 of 3: dihydroorotase (EC 3.5.2.3). Genes: pyrC (FB471_6094, A0A542CSY6)
  (S)-dihydroorotate + H2O = N-carbamoyl-L-aspartate + H(+) [RHEA:24296]

Sub-pathway: orotate from (S)-dihydroorotate (quinone route)
Step 1 of 1: dihydroorotate dehydrogenase (quinone) (EC 1.3.5.2). Genes: pyrD (FB471_6152, A0A542CT49)
  (S)-dihydroorotate + a quinone = orotate + a quinol [RHEA:30187]

Sub-pathway: UMP from orotate
Step 1 of 2: orotate phosphoribosyltransferase (EC 2.4.2.10). Genes: pyrE (FB471_3406, A0A542DKU1)
  orotidine 5'-phosphate + diphosphate = orotate + 5-phospho-alpha-D-ribose 1-diphosphate [RHEA:10380]
Step 2 of 2: orotidine-5'-phosphate decarboxylase (EC 4.1.1.23). Genes: pyrF (FB471_6088, A0A542CSY9)
  orotidine 5'-phosphate + H(+) = UMP + CO2 [RHEA:11596]
